Organism: Ezakiella massiliensis Marseille-P2951T, genome GCF_900120165.1 (Tissierellia); 19 of 24 orthologous groups of one pathway present.

- CysG, Uroporphyrinogen-III C-methyltransferase (COG0007; EC 2.1.1.107): BQ4440_RS04610 (WP_075574861.1, 241 aa)
- CobF, Precorrin-2 methylase (COG2243; EC 2.1.1.130): BQ4440_RS06875 (WP_075574556.1, 221 aa)
- CobJ, Precorrin-3B methylase (COG1010; EC 2.1.1.131): BQ4440_RS06920 (WP_075574564.1, 243 aa)
- CobM, Precorrin-4 methylase (COG2875; EC 2.1.1.133;EC 2.1.1.271): BQ4440_RS06910 (WP_075574562.1, 250 aa)
- CobK, Precorrin-6x reductase (COG2099; EC 1.3.1.54): BQ4440_RS06925 (WP_075574565.1, 248 aa)
- CobL, Precorrin-6B methylase 1 (COG2241; EC 2.1.1.132): BQ4440_RS06900 (WP_075574560.1, 193 aa)
- CobL, Precorrin-6B methylase 2 (COG2242; EC 2.1.1.132): BQ4440_RS06905 (WP_075574561.1, 180 aa)
- CobH, Precorrin-8X methylmutase CbiC/CobH (COG2082; EC 5.4.99.61): BQ4440_RS06890 (WP_075574558.1, 212 aa)
- CobB, Cobyrinic acid a,c-diamide synthase (COG1797; EC 6.3.5.9;EC6.3.5.11): BQ4440_RS06885 (WP_075574557.1, 429 aa)
- CobT2, Cobalamin biosynthesis cobaltochelatase CobT subunit (COG4547; EC 6.6.1.2): BQ4440_RS08165 (WP_075574788.1, 2427 aa)
- BtuR, ATP:corrinoid adenosyltransferase (COG2109; EC 2.5.1.17): BQ4440_RS03400 (WP_075574025.1, 166 aa)
- CobQ, Cobyric acid synthase (COG1492; EC 6.3.5.10): BQ4440_RS06860 (WP_075574553.1, 280 aa)
- CbiB, Cobalamin biosynthesis protein CobD/CbiB (COG1270; EC 6.3.1.10): BQ4440_RS06865 (WP_075574554.1, 308 aa)
- CobU, Adenosyl cobinamide kinase/adenosyl cobinamide phosphate guanylyltransferase (COG2087; EC 2.7.7.62;EC 2.7.1.156): BQ4440_RS06935 (WP_075574567.1, 178 aa)
- CobS, Cobalamin synthase CobS (adenosylcobinamide-GDP ribazoletransferase) (COG0368; EC 2.7.8.26): BQ4440_RS06940 (WP_075574568.1, 241 aa)
- CbiK, Cobalamin biosynthesis protein CbiK, Co2+ chelatase (COG4822; EC 4.99.1.3): BQ4440_RS06870 (WP_075574555.1, 241 aa)
- CbiG, Cobalt-precorrin 5A hydrolase (COG2073; EC 3.7.1.12): BQ4440_RS06915 (WP_075574563.1, 323 aa)
- CbiD, Cobalt-precorrin-5B methyltransferase (COG1903; EC 2.1.1.195): BQ4440_RS06895 (WP_075574559.1, 350 aa)
- CobT, NaMN:DMB phosphoribosyltransferase (COG2038; EC 2.4.2.21): BQ4440_RS06930 (WP_075574566.1, 358 aa)
Not found in this genome: CobN (COG1429), PduO (COG2096), CobY (COG2266), SirB (COG2138), CbiZ (COG1865)

Pathway or system: Cobalamine/B12 biosynthesis.
